Organism: Oryza sativa Kitaake
Source: MapMan bin assignment (PLAZA 5.0)

Hydroxycinnamaldehyde dehydrogenase (3):
OsKitaake01g227300 OsKitaake01g227200 OsKitaake06g202100

MapMan bin: Cell wall organisation > cell wall hydroxycinnamic acids
Identifier: 21.5
Parent bin: Cell wall organisation
Child terms with annotated genes: Cell wall organisation > cell wall hydroxycinnamic acids > hydroxycinnamaldehyde dehydrogenase (3)
